Taurine and hypotaurine metabolism - Adhaeretor mobilis
KEGG pathway amob00430
Organism: Adhaeretor mobilis (Prokaryotes > Bacteria > Planctomycetota > Adhaeretor)
Genes are placed on KEGG's reference pathway by orthology. The organism may not use every step.
Class: Metabolism > Metabolism of other amino acids

## Reactions
  Taurine => 5-L-Glutamyl-taurine. (5-L-Glutamyl)-peptide + Taurine <=> Peptide + 5-L-Glutamyl-taurine (R01687, EC 2.3.2.2). Catalysed by gamma-glutamyltranspeptidase / glutathione hydrolase: ggt_1 (HG15A2_15270), ggt_2 (HG15A2_41540).
  L-Alanine <=> Pyruvate. L-Alanine + NAD+ + H2O <=> Pyruvate + Ammonia + NADH + H+ (R00396, EC 1.4.1.1). Catalysed by alanine dehydrogenase: ald (HG15A2_07430).
